Organism: Tetzosporium hominis. Proteins placed by automatic annotation (unreviewed entries).

Sub-pathway: 7,8-dihydroneopterin triphosphate from GTP
Step 1 of 1: GTP cyclohydrolase I (EC 3.5.4.16). Genes: folE (CF394_02880, A0A264W713)
  GTP + H2O = 7,8-dihydroneopterin 3'-triphosphate + formate + H(+) [RHEA:17473]

Pathway: 7,8-dihydroneopterin triphosphate biosynthesis (cofactor biosynthesis) in Tetzosporium hominis.
